Protein homeostasis > proteolysis > metallopeptidase activities > FtsH endopeptidase activities > FtsH plastidial protease complexes
Quercus lobata, MapMan bin assignment (PLAZA 5.0)

Identifier: 19.4.5.8.2
Parent bin: Protein homeostasis > proteolysis > metallopeptidase activities > FtsH endopeptidase activities
Child terms with annotated genes: Protein homeostasis > proteolysis > metallopeptidase activities > FtsH endopeptidase activities > FtsH plastidial protease complexes > component FtsH1/2/5/6/8 (3); Protein homeostasis > proteolysis > metallopeptidase activities > FtsH endopeptidase activities > FtsH plastidial protease complexes > component FtsH7/9 (1)

Protein homeostasis > proteolysis > metallopeptidase activities > FtsH endopeptidase activities > FtsH plastidial protease complexes > component FtsH1/2/5/6/8 (3):
- FTSH6 (FTSH protease 6)
- LOC115958469 (ATP-dependent zinc metalloprotease FTSH 2, chloroplastic)
- VAR1 (FtsH extracellular protease family)

Protein homeostasis > proteolysis > metallopeptidase activities > FtsH endopeptidase activities > FtsH plastidial protease complexes > component FtsH7/9 (1):
LOC115985178
